One subsystem of Path2Models BMID000000140588, a genome-scale metabolic model of Frankia sp. (strain EAN1pec): 27 reactions and 27 genes.
The model assigns no subsystems; reactions are grouped by the KEGG pathway of their KEGG reaction, so a group may be only a fragment of its pathway. Arrows are two-way because the pipeline did not curate directions.

1. Maleate cis-trans-isomerase, EC 5.2.1.1
   fumarate(2-) <=> maleate(2-)  (intracellular)
   Genes: Franean1_3132 or Franean1_3716

2. maleamate amidohydrolase, EC 3.5.1.107
   H2O + maleamate <=> maleate(2-) + NH4(+)  (intracellular)

3. Nicotinamide amidohydrolase, EC 3.5.1.19
   H2O + nicotinamide <=> NH4(+) + nicotinate  (intracellular)
   Genes: Franean1_5162 or MetaCyc_GHPI_684_MONOMER or MetaCyc_GHPI_3173_MONOMER or MetaCyc_GHPI_3189_MONOMER or MetaCyc_GHPI_4156_MONOMER or MetaCyc_GHPI_6936_MONOMER

4. Nicotinate D-ribonucleoside:orthophosphate ribosyltransferase, EC 2.4.2.1
   H(+) + nicotinate + alpha-D-ribose 1-phosphate(2-) <=> beta-D-ribosylnicotinate + phosphate  (intracellular)
   Genes: Franean1_5925

5. Nicotinate D-ribonucleotide phosphohydrolase, EC 3.1.3.5
   nicotinate beta-D-ribonucleotide + H2O <=> beta-D-ribosylnicotinate + phosphate  (intracellular)
   Genes: Franean1_0610

6. Nicotinate D-ribonucleotide:diphosphate phosphoribosyltransferase, EC 2.4.2.11
   H(+) + nicotinate + 5-phosphoribosyl diphosphate <=> diphosphate(3-) + nicotinate beta-D-ribonucleotide  (intracellular)
   Genes: Franean1_5658 or MetaCyc_GHPI_5685_MONOMER

7. Nicotinate-nucleotide:pyrophosphate phosphoribosyltransferase (carboxylating), EC 2.4.2.19
   2 H(+) + 5-phosphoribosyl diphosphate + quinolinate(2-) <=> diphosphate(3-) + CO(2) + nicotinate beta-D-ribonucleotide  (intracellular)
   Genes: Franean1_0197 or MetaCyc_GHPI_200_MONOMER

8. ATP:nicotinamide-nucleotide adenylyltransferase, EC 2.7.7.1, 2.7.7.18
   H(+) + nicotinate beta-D-ribonucleotide + ATP <=> diphosphate(3-) + deamido-NAD(2-)  (intracellular)
   Genes: Franean1_5247 or MetaCyc_GHPI_5268_MONOMER

9. Deamido-NAD+:L-glutamine amido-ligase (AMP-forming), EC 6.3.1.5, 6.3.5.1
   H2O + ATP + deamido-NAD(2-) + L-glutamine zwitterion <=> H(+) + diphosphate(3-) + AMP + NAD(+) + L-glutamate  (intracellular)
   Genes: Franean1_1765 or MetaCyc_GHPI_1784_MONOMER

10. ATP:nicotinamide-nucleotide adenylyltransferase, EC 2.7.7.1, 2.7.7.18
   H(+) + ATP + beta-nicotinamide D-ribonucleotide <=> diphosphate(3-) + NAD(+)  (intracellular)
   Genes: Franean1_5247

11. ATP:NAD+ 2'-phosphotransferase, EC 2.7.1.23
   H(+) + NADP(+) + ADP <=> ATP + NAD(+)  (intracellular)
   Genes: Franean1_1752 or Franean1_0843 or MetaCyc_GHPI_1771_MONOMER

12. NADPH:NAD+ oxidoreductase, EC 1.6.1.1, 1.6.1.2
   NADPH + NAD(+) <=> NADH(2-) + NADP(+)  (intracellular)
   Genes: Franean1_0843 or Franean1_1752 or MetaCyc_GHPI_855_MONOMER

13. L-aspartate:NAD+ oxidoreductase (deaminating), EC 1.4.1.21
   H(+) + H(+) + NADH(2-) + Iminoaspartate <=> L-aspartate(1-) + NAD(+)  (intracellular)
   Genes: Franean1_0198

14. L-aspartate:oxygen oxidoreductase, EC 1.4.3.16
   H(+) + hydrogen peroxide + Iminoaspartate <=> dioxygen + L-aspartate(1-)  (intracellular)
   Genes: Franean1_0198 or MetaCyc_GHPI_201_MONOMER

15. L-aspartate:NADP+ oxidoreductase (deaminating), EC 1.4.1.21
   H(+) + H(+) + Iminoaspartate + NADPH <=> L-aspartate(1-) + NADP(+)  (intracellular)
   Genes: Franean1_0198

16. NADP+ 2'-phosphohydrolase, EC 3.1.3.-
   H2O + NADP(+) <=> NAD(+) + phosphate  (intracellular)

17. deamido-NAD+:ammonia ligase (AMP-forming), EC 6.3.1.5, 6.3.5.1
   H(+) + diphosphate(3-) + AMP + NAD(+) <=> NH4(+) + ATP + deamido-NAD(2-)  (intracellular)
   Genes: Franean1_1765 or MetaCyc_GHPI_1784_MONOMER

18. Nicotinamide-D-ribonucleotide amidohydrolase, EC 3.5.1.42
   H2O + beta-nicotinamide D-ribonucleotide <=> NH4(+) + nicotinate beta-D-ribonucleotide  (intracellular)

19. 6-hydroxy-3-succinoylpyridine hydrolase, EC 1.14.13.163, 3.7.1.-
   2 H(+) + 2 NADH(2-) + dioxygen + 4-(6-hydroxypyridin-3-yl)-4-oxobutanoate <=> 4-oxobutanoate + H2O + 2 NAD(+) + pyridine-2,5-diol  (intracellular)

20. 2,5-dihydroxypyridine:oxygen 5,6-oxidoreductase, EC 1.13.11.9
   H(+) + N-formylmaleamate <=> dioxygen + pyridine-2,5-diol  (intracellular)

21. NAD+ phosphohydrolase, EC 3.6.1.22, 3.6.1.9, 6.5.1.2
   H2O + NAD(+) <=> 2 H(+) + AMP + beta-nicotinamide D-ribonucleotide  (intracellular)
   Genes: MetaCyc_GHPI_949_MONOMER

22. Nicotinamide ribonucleotide phosphohydrolase, EC 3.1.3.5
   H2O + beta-nicotinamide D-ribonucleotide <=> beta-nicotinamide D-riboside + phosphate  (intracellular)
   Genes: Franean1_0610

23. N-Ribosylnicotinamide:orthophosphate ribosyltransferase, EC 2.4.2.1
   H(+) + nicotinamide + alpha-D-ribose 1-phosphate(2-) <=> beta-nicotinamide D-riboside + phosphate  (intracellular)
   Genes: Franean1_5925

24. Nicotinamide D-ribonucleotide phosphoribohydrolase, EC 3.2.2.14
   H2O + beta-nicotinamide D-ribonucleotide <=> H(+) + nicotinamide + D-ribose 5-phosphate  (intracellular)

25. NAD nucleosidase, mitochondrial, EC 3.2.2.5, 3.2.2.6, 3.5.1.-
   H2O + NAD(+) <=> H(+) + nicotinamide + ADP-D-ribose  (intracellular)

26. glycerone phosphate:iminosuccinate alkyltransferase (cyclizing), EC 2.5.1.72
   Iminoaspartate + glycerone phosphate <=> 2 H2O + quinolinate(2-) + phosphate  (intracellular)
   Genes: Franean1_1796 or MetaCyc_GHPI_1815_MONOMER

27. N-formylmaleamic acid amidohydrolase, EC 3.5.1.106
   H2O + N-formylmaleamate <=> H(+) + formate + maleamate  (intracellular)

Subsystem: Nicotinate and nicotinamide metabolism